Msr1
Organism: Mus musculus (translated from human by orthology)
Identifier: P30204
Protein name: Macrophage scavenger receptor types I and II

Regulation collected from pathway and interaction resources:
- Hook3 (Protein Hook homolog 3) inhibits Msr1 [SIGNOR; PMID 17237231]
- Spi1 (Transcription factor PU.1) acts on Msr1 [SPIKE; PMID 8007948]
- Signalling regulators without a cited paper, each inhibits Msr1: Adipoq, Il6 [Wang]
- Signalling regulators without a cited paper, each activates Msr1: Csf1 [Wang]
- Jun (Transcription factor Jun) induces transcription of Msr1 [ExTRI, TRRUST, DoRothEA confidence D; PMID 8114743, 9743233]
- Spi1 (Transcription factor PU.1) induces transcription of Msr1 [ARACNe-GTEx, DoRothEA-A, PAZAR, RegNetwork, TFactS, TRED, TRRUST, DoRothEA confidence A; PMID 7777517, 8007948]
- Cebpa (CCAAT/enhancer-binding protein alpha) induces transcription of Msr1 [PAZAR, RegNetwork, TRED, TRRUST, DoRothEA confidence A; PMID 9743233]
- Ets2 (Protein C-ets-2) induces transcription of Msr1 [RegNetwork, TRED, TRRUST, DoRothEA confidence A; PMID 8114743]
- Binding partners, no direction known: Atp6v0c [HuRI, InnateDB, IntAct; PMID 25416956, 32296183]; Hspa1a [HPRD, SPIKE; PMID 11785981, 16713569]; Hspa1b [HPRD, SPIKE; PMID 11785981, 16713569]; Leprotl1 [HuRI, IntAct; PMID 31515488, 32296183]; Mall [HuRI, IntAct; PMID 25416956, 32296183]; Nkg7 [HuRI, IntAct; PMID 25416956, 31515488, 32296183]; Sec22a [HuRI, IntAct; PMID 25416956, 31515488, 32296183]